Organism: Martinezella lusitana. Proteins placed by automatic annotation (unreviewed entries).

Sub-pathway: XMP from IMP
Step 1 of 1: IMP dehydrogenase (EC 1.1.1.205). Genes: guaB (GA0061101_101611, A0A1C3U6T6), guaB (GR212_01125, A0A6L9TY54), guaB (GGD46_000062, A0A7X0ILB1)
  IMP + NAD(+) + H2O = XMP + NADH + H(+) [RHEA:11708]

Pathway: XMP biosynthesis via de novo pathway (purine metabolism) in Martinezella lusitana.
